Ubiquinone biosynthesis in Armillaria ostoyae

Class: Cofactor biosynthesis. Proteins placed by automatic annotation (unreviewed entries).

Member: 2-methoxy-6-polyprenyl-1,4-benzoquinol methylase (EC 2.1.1.201). Genes: COQ5 (ARMOST_10702, A0A284RF33)
  a 2-methoxy-6-(all-trans-polyprenyl)benzene-1,4-diol + S-adenosyl-L-methionine = a 5-methoxy-2-methyl-3-(all-trans-polyprenyl)benzene-1,4-diol + S-adenosyl-L-homocysteine + H(+) [RHEA:28286]
Member: 3-demethylubiquinol 3-O-methyltransferase (EC 2.1.1.64); polyprenyldihydroxybenzoate methyltransferase (EC 2.1.1.114). Genes: COQ3 (ARMOST_07155, A0A284R515)
  a 3-demethylubiquinol + S-adenosyl-L-methionine = a ubiquinol + S-adenosyl-L-homocysteine + H(+) [RHEA:44380]
  a 3-demethylubiquinone + S-adenosyl-L-methionine = a ubiquinone + S-adenosyl-L-homocysteine [RHEA:81215]
  a 3,4-dihydroxy-5-(all-trans-polyprenyl)benzoate + S-adenosyl-L-methionine = a 4-hydroxy-3-methoxy-5-(all-trans-polyprenyl)benzoate + S-adenosyl-L-homocysteine + H(+) [RHEA:44452]
Member: 4-hydroxybenzoate polyprenyltransferase (EC 2.5.1.39). Genes: ARMOST_16620 (A0A284RWR2)
  an all-trans-polyprenyl diphosphate + 4-hydroxybenzoate = a 4-hydroxy-3-(all-trans-polyprenyl)benzoate + diphosphate [RHEA:44504]
Member: 3-demethoxyubiquinol 3-hydroxylase (EC 1.14.99.60). Genes: COQ7 (ARMOST_03478, A0A284QUN3)
  a 5-methoxy-2-methyl-3-(all-trans-polyprenyl)benzene-1,4-diol + AH2 + O2 = a 3-demethylubiquinol + A + H2O [RHEA:50908]
Member: 4-hydroxy-3-methoxy-5-polyprenylbenzoate decarboxylase (EC 4.1.1.130). Genes: COQ4 (ARMOST_13263, A0A284RM98)
  a 4-hydroxy-3-methoxy-5-(all-trans-polyprenyl)benzoate + H(+) = a 2-methoxy-6-(all-trans-polyprenyl)phenol + CO2 [RHEA:81179]
